Organism: Bacteroides acidifaciens. Proteins placed by automatic annotation (unreviewed entries).

Sub-pathway: menaquinol from 1,4-dihydroxy-2-naphthoate
Step 1 of 2: 1,4-dihydroxy-2-naphthoate polyprenyltransferase (EC 2.5.1.74). Genes: menA (E5356_08530, A0A4S2AT98)
  an all-trans-polyprenyl diphosphate + 1,4-dihydroxy-2-naphthoate + H(+) = a 2-demethylmenaquinol + CO2 + diphosphate [RHEA:26478]
Step 2 of 2: demethylmenaquinone methyltransferase (EC 2.1.1.163). Genes: ubiE (E5356_09010, A0A4V3RBD1)
  a 2-demethylmenaquinol + S-adenosyl-L-methionine = a menaquinol + S-adenosyl-L-homocysteine + H(+) [RHEA:42640]

Not placed at a step:
Member: 2-succinyl-5-enolpyruvyl-6-hydroxy-3-cyclohexene-1-carboxylic-acid synthase (EC 2.2.1.9). Genes: menD (E5356_06295, A0A4S2AYF8)
  isochorismate + 2-oxoglutarate + H(+) = 5-enolpyruvoyl-6-hydroxy-2-succinyl-cyclohex-3-ene-1-carboxylate + CO2 [RHEA:25593]
Member: 1,4-dihydroxy-2-naphthoyl-CoA synthase (EC 4.1.3.36). Genes: menB (E5356_06300, A0A3L7YZJ6)
  2-succinylbenzoyl-CoA + H(+) = 1,4-dihydroxy-2-naphthoyl-CoA + H2O [RHEA:26562]

Pathway: menaquinone biosynthesis (quinol/quinone metabolism) in Bacteroides acidifaciens.
